Fanconi anemia pathway - Momordica charantia (bitter melon)
KEGG pathway mcha03460
Organism: Momordica charantia (bitter melon) (Eukaryotes > Plants > Eudicots > Cucumber family)
Projected from a reference pathway through KEGG orthologs, so not all of it need apply to this organism.
Class: Genetic Information Processing > Replication and repair

The Fanconi anemia pathway is required for the efficient repair of damaged DNA, especially interstrand cross-links (ICLs). DNA ICL is directly recognized by FANCM and associated proteins, that recruit the FA core complex. The FA core complex monoubiquitinates FANCD2 and FANCI. The monoubiquitinated FANCD2/FANCI becomes an active form and interacts with a series of DNA repair proteins and facilitates downstream repair pathways. Fanconi anemia is caused by mutations in one of at least 13 FA genes and is characterized by congenital growth abnormalities, bone marrow failure and cancer predisposition.

Interactions and regulation (reference wiring, genes placed by orthology)
* Key: -> activation, -| inhibition, => induced expression, =| repressed expression, --- binding, -+- dissociation, ..> indirect effect, -/- lost interaction, ... state change.
* ATR phosphorylates FANCM
* FANCM --- 111008732 [APITD1]/111007351 [STRA13]
* EMB2423 -> ATR
* the complex of RECQ4A/RECQL3 + RMI1 + 111020510 [RMI2] + TOP3A/111009207 [TOP3] --- FANCM
* 111007117 [BRIP1] --- 111025723 [BRCA2]
* 111007117 [BRIP1] -> the complex of MLH1 + PMS1
* 111025723 [BRCA2] -> RAD51C
* 111025723 [BRCA2] -> RAD51
* 111022365 [FAN1] -> the complex of MLH1 + PMS1

Genes
* ATR (111007695): serine/threonine-protein kinase ATR isoform X1 [K06640; EC 2.7.11.1]
* FANCM (111020197): DEAD-box ATP-dependent RNA helicase FANCM [K10896]
* 111008732: protein MHF1 homolog [K11511]
* 111007351: protein MHF2 homolog [K15360]
* EMB2423 (111008836): telomere length regulation protein TEL2 homolog [K11137]
* LRS1 (111013032): WD repeat-containing protein 48 [K15361]
* 111025723: protein BREAST CANCER SUSCEPTIBILITY 2 homolog B-like isoform X1 [K08775]
* RAD51C (111015978): DNA repair protein RAD51 homolog 3 isoform X1 [K10870]
* RAD51 (111016458): DNA repair protein RAD51 homolog [K04482]
* 111007117: Fanconi anemia group J protein homolog isoform X1 [K15362; EC 5.6.2.3]
* 111022365: fanconi-associated nuclease 1 homolog isoform X1 [K15363; EC 3.1.21.-, 3.1.4.1]
* MLH1 (111025452): DNA mismatch repair protein MLH1 [K08734]
* PMS1 (111017930): DNA mismatch repair protein PMS1 isoform X1 [K10858]
* REV1 (111017357): DNA repair protein REV1 [K03515; EC 2.7.7.-]
* REV3 (111018806): LOW QUALITY PROTEIN: DNA polymerase zeta catalytic subunit-like [K02350; EC 2.7.7.7]
* POLH (111015752): DNA polymerase eta [K03509; EC 2.7.7.7]
* 111017350: DNA polymerase kappa isoform X1 [K03511; EC 2.7.7.7]
* RMI1 (111007213): recQ-mediated genome instability protein 1 [K10990]
* 111020510: recQ-mediated genome instability protein 2 isoform X1 [K15365]
* 111009207: DNA topoisomerase 3-beta isoform X1 [K03165; EC 5.6.2.1]
* TOP3A (111021577): DNA topoisomerase 3-alpha [K03165; EC 5.6.2.1]
* RECQ4A (111017717): LOW QUALITY PROTEIN: ATP-dependent DNA helicase Q-like 4A [K10901; EC 5.6.2.4]
* RECQL3 (111021853): ATP-dependent DNA helicase Q-like 3 isoform X1 [K10901; EC 5.6.2.4]
* 111007305: replication protein
* 111014848: replication protein
* RPA1A (111021895): replication protein
* 111007382: replication protein
* RPA2 (111014622): replication protein
* 111014253: replication protein
* 111018714: replication protein
* MUS81 (111010103): crossover junction endonuclease MUS81 isoform X1 [K08991; EC 3.1.22.-]
* EME1B (111005237): crossover junction endonuclease EME1B isoform X1 [K10882; EC 3.1.22.-]
* UVH1 (111025148): DNA repair endonuclease UVH1 [K10848; EC 3.1.-.-]
* ERCC1 (111026050): DNA excision repair protein ERCC-1 isoform X1 [K10849]
* 111020266: structure-specific endonuclease subunit SLX1 [K15078; EC 3.6.1.-]
* 111022012: structure-specific endonuclease subunit SLX1 [K15078; EC 3.6.1.-]
